Organism: Azospirillum griseum. Proteins placed by automatic annotation (unreviewed entries).

Sub-pathway: L-leucine from 3-methyl-2-oxobutanoate
Step 1 of 4: 2-isopropylmalate synthase (EC 2.3.3.13). Genes: leuA (EJ903_14090, A0A3S0K3P1)
  3-methyl-2-oxobutanoate + acetyl-CoA + H2O = (2S)-2-isopropylmalate + CoA + H(+) [RHEA:21524]
Step 2 of 4: 3-isopropylmalate dehydratase (EC 4.2.1.33). Genes: leuC (EJ903_18790, A0A3S0K255), leuD (EJ903_21820, A0A431VBT7)
  (2R,3S)-3-isopropylmalate = (2S)-2-isopropylmalate [RHEA:32287]
Step 3 of 4: 3-isopropylmalate dehydrogenase (EC 1.1.1.85). Genes: leuB (EJ903_21825, A0A3S0K1Z3)
  (2R,3S)-3-isopropylmalate + NAD(+) = 4-methyl-2-oxopentanoate + CO2 + NADH [RHEA:32271]
Step 4 of 4: branched-chain-amino-acid transaminase (EC 2.6.1.42). Genes: ilvE (EJ903_14405, A0A3S0KXN9)
  L-isoleucine + 2-oxoglutarate = (S)-3-methyl-2-oxopentanoate + L-glutamate [RHEA:24801]
  L-valine + 2-oxoglutarate = 3-methyl-2-oxobutanoate + L-glutamate [RHEA:24813]
  L-leucine + 2-oxoglutarate = 4-methyl-2-oxopentanoate + L-glutamate [RHEA:18321]

Pathway: L-leucine biosynthesis (amino-acid biosynthesis) in Azospirillum griseum.
